One subsystem of EMBL GEMs Acholeplasma hippikon ATCC 29725, a genome-scale metabolic model of Acholeplasma hippikon ATCC 29725: 5 reactions and 4 genes.
The model file names no subsystems; reactions are grouped by the subsystem or pathway that their identifiers have in BiGG, VMH, KEGG or MetaCyc, so a group may be only a fragment of its pathway.

1. Sulfate adenyltransferase, EC 2.7.7.4
   ATP + GTP + H2O + Sulfate -> Adenosine 5'-phosphosulfate + GDP + Phosphate + Diphosphate  (cytosol)
   Genes: WP_035368549.1

2. Adenylyl-sulfate kinase, EC 2.7.1.25
   Adenosine 5'-phosphosulfate + ATP -> ADP + H+ + 3'-Phosphoadenylyl sulfate  (cytosol)
   Genes: WP_084145122.1

3. Phosphoadenylyl-sulfate reductase (thioredoxin), EC 1.8.4.8
   3'-Phosphoadenylyl sulfate + Reduced thioredoxin -> 2 H+ + Adenosine 3',5'-bisphosphate + Sulfite + Oxidized thioredoxin  (cytosol)
   Genes: WP_035369405.1

4. 3',5'-bisphosphate nucleotidase, EC 3.1.3.7
   H2O + Adenosine 3',5'-bisphosphate -> AMP + Phosphate  (cytosol)
   Genes: WP_035369527.1

5. Sulfite reductase  NADPH2, EC 1.8.1.2
   5 H+ + 3 NADPH + Sulfite -> 3 H2O + Hydrogen sulfide + 3 NADP+  (cytosol)

Subsystem: Cysteine Metabolism